Pathway: Oxidative phosphorylation - Paraburkholderia sp. SOS3
KEGG pathway para00190
Organism: Paraburkholderia sp. SOS3 (Prokaryotes > Bacteria > Betaproteobacteria > Paraburkholderia)
Genes are placed on KEGG's reference pathway by orthology. The organism may not use every step.
Only part of this genome's gene assignments is listed here.
Class: Metabolism > Energy metabolism

Reactions
- Succinate + Quinone => Fumarate + Hydroquinone. Quinone + Succinate <=> Hydroquinone + Fumarate (R02164, EC 1.3.5.1). Catalysed by succinate dehydrogenase flavoprotein subunit: BTO02_20615; succinate dehydrogenase iron-sulfur subunit: sdhB (BTO02_20610), sdhB (BTO02_25775); succinate dehydrogenase cytochrome b subunit: BTO02_20625; succinate dehydrogenase membrane anchor subunit: BTO02_20620; succinate dehydrogenase flavoprotein subunit: BTO02_21330; succinate dehydrogenase iron-sulfur subunit: BTO02_21355; succinate dehydrogenase subunit C: BTO02_21350; succinate dehydrogenase subunit D: BTO02_21345.
- Ubiquinone + NADH + H+ => Ubiquinol + NAD+. Ubiquinone + NADH + H+ + 4 H+ <=> Ubiquinol + NAD+ + 4 H+ (R11945, EC 7.1.1.2). Catalysed by NADH-quinone oxidoreductase subunit A: BTO02_14370; NADH-quinone oxidoreductase subunit B: BTO02_14365; NADH-quinone oxidoreductase subunit C: BTO02_14360; NADH-quinone oxidoreductase subunit D: BTO02_14355; NADH-quinone oxidoreductase subunit E: BTO02_14350; NADH-quinone oxidoreductase subunit F: BTO02_14345; NADH-quinone oxidoreductase subunit G: BTO02_14340; NADH-quinone oxidoreductase subunit H: BTO02_14335; NADH-quinone oxidoreductase subunit I: BTO02_14330; NADH-quinone oxidoreductase subunit J: BTO02_14325; NADH-quinone oxidoreductase subunit K: BTO02_14320; NADH-quinone oxidoreductase subunit L: BTO02_14315; NADH-quinone oxidoreductase subunit M: BTO02_14310, BTO02_31310; NADH-quinone oxidoreductase subunit N: BTO02_14305.

Other genes on the map
- BTO02_18705: ubiquinol-cytochrome c reductase iron-sulfur subunit [K00411; EC 7.1.1.8]
- BTO02_18695: cytochrome c1 [K00413]
- BTO02_02560: cyd operon protein YbgT [K00424; EC 7.1.1.7]
- BTO02_02570: cytochrome d terminal oxidase subunit 1 [K00425; EC 7.1.1.7]
- BTO02_07185: hypothetical protein [K00425; EC 7.1.1.7]
- BTO02_28065: hypothetical protein [K00425; EC 7.1.1.7]
- BTO02_02565: cytochrome d ubiquinol oxidase subunit II [K00426; EC 7.1.1.7]
- BTO02_07180: cytochrome d ubiquinol oxidase subunit II [K00426; EC 7.1.1.7]
- BTO02_28060: cytochrome d ubiquinol oxidase subunit II [K00426; EC 7.1.1.7]
- BTO02_14925: polyphosphate kinase 1 [K00937; EC 2.7.4.1]
- BTO02_07885: inorganic pyrophosphatase [K01507; EC 3.6.1.1]
- BTO02_00490: F0F1 ATP synthase subunit B [K02109]
- BTO02_00480: F0F1 ATP synthase subunit alpha [K02111; EC 7.1.2.2, 7.2.2.1]
- BTO02_28610: F0F1 ATP synthase subunit alpha [K02111; EC 7.1.2.2, 7.2.2.1]
- BTO02_00470: F0F1 ATP synthase subunit beta [K02112; EC 7.1.2.2, 7.2.2.1]
- BTO02_28645: F0F1 ATP synthase subunit beta [K02112; EC 7.1.2.2, 7.2.2.1]
- BTO02_00485: F0F1 ATP synthase subunit delta [K02113]
- BTO02_00465: F0F1 ATP synthase subunit epsilon [K02114]
- BTO02_28640: F0F1 ATP synthase subunit epsilon [K02114]
- BTO02_02510: protoheme IX farnesyltransferase [K02257; EC 2.5.1.141]
- BTO02_02505: heme A synthase [K02259; EC 1.17.99.9]
- BTO02_02470: cytochrome c oxidase subunit I [K02274; EC 7.1.1.9]
- BTO02_02845: cytochrome C oxidase subunit I [K02274; EC 7.1.1.9]
- BTO02_10920: cytochrome c oxidase subunit I [K02274; EC 7.1.1.9]
- BTO02_02850: cytochrome C oxidase subunit II [K02275; EC 7.1.1.9]
- BTO02_10915: cytochrome c oxidase subunit II [K02275; EC 7.1.1.9]
- BTO02_12825: hypothetical protein [K02275; EC 7.1.1.9]
- BTO02_02485: cytochrome c oxidase subunit 3 [K02276; EC 7.1.1.9]
- BTO02_10925: heme-copper oxidase subunit III [K02276; EC 7.1.1.9]
- BTO02_11315: FAD-dependent oxidoreductase [K03885; EC 1.6.5.9]
- BTO02_20255: FAD-dependent oxidoreductase [K03885; EC 1.6.5.9]
- BTO02_27285: polyphosphate kinase 2 [K22468; EC 2.7.4.34]
- BTO02_29840: polyphosphate kinase 2 [K22468; EC 2.7.4.34]

Modules complete in this genome
- Fumarate reductase, prokaryotes (M00150)
- Cytochrome bd ubiquinol oxidase (M00153)
- NADH:quinone oxidoreductase, prokaryotes (M00144)
- Succinate dehydrogenase, prokaryotes (M00149)
- Cytochrome bc1 complex respiratory unit (M00151)
- Cytochrome c oxidase, prokaryotes (M00155)
- F-type ATPase, prokaryotes and chloroplasts (M00157)
